# Solute transport > carrier-mediated transport > APC superfamily > SulP family > sulfate transporter (SULTR)

Organism: Citrus clementina
Source: MapMan bin assignment (PLAZA 5.0)

Genes assigned to this bin (10):
- LOC18032150 (sulfate transporter 3.1)
- LOC18036112 (probable sulfate transporter 3.4)
- LOC18037340 (sulfate transporter 2.1)
- LOC18040483 (sulfate transporter 1.3)
- LOC18040752 (low affinity sulfate transporter 3)
- LOC18045055 (sulfate transporter 4.1, chloroplastic)
- LOC18048273 (sulfate transporter 3.1)
- LOC18053302 (probable sulfate transporter 3.3)
- LOC18055840 (probable sulfate transporter 3.5)
- LOC18055841 (probable sulfate transporter 3.4)

Identifier: 24.2.3.1.1
Parent bin: Solute transport > carrier-mediated transport > APC superfamily > SulP family
